Organism: Agrobacterium deltaense NCPPB 1641. Proteins placed by automatic annotation (unreviewed entries).

Member: ribonucleoside-diphosphate reductase (EC 1.17.4.1). Genes: nrdE (AGR7A_Cc290536, A0A1S7TQ88), nrdF (AGR7A_Cc290535, A0A1S7TQA6)
  a 2'-deoxyribonucleoside 5'-diphosphate + [thioredoxin]-disulfide + H2O = a ribonucleoside 5'-diphosphate + [thioredoxin]-dithiol [RHEA:23252]

Pathway: DNA replication (genetic information processing) in Agrobacterium deltaense NCPPB 1641.
